L-threonine biosynthesis

Organism: Beta vulgaris subsp. vulgaris
Source: SugarbeetCyc enzyme list, placed on PMN pathways by enzyme name (computationally predicted pathway/genome database)

Reaction steps:
1. L-homoserine + ATP => H+ + O-phospho-L-homoserine + ADP (EC 2.7.1.39; HOMOSERKIN-RXN)
   enzyme: homoserine kinase, encoded by BV9_215700_SRFT
2. O-phospho-L-homoserine + H2O => phosphate + L-threonine (EC 4.2.3.1; THRESYN-RXN)
   enzyme: threonine synthase, encoded by BV7_165390_DPDC

Genes (2): BV9_215700_SRFT, BV7_165390_DPDC

Identifier: HOMOSER-THRESYN-PWY
Pathway class: L-threonine Biosynthesis
Part of: superpathway of L-threonine biosynthesis; superpathway of L-isoleucine biosynthesis I; superpathway of L-lysine, L-threonine and L-methionine biosynthesis II
Linked pathways: L-threonine -> L-isoleucine biosynthesis I (from threonine); L-homoserine -> L-homoserine biosynthesis
Evidence in the reference record: experimental

Summary (from the reference record of this pathway):
General Background: The amino-acid L-aspartate is central to the synthesis of several other amino-acids (see superpathway of lysine, threonine and methionine biosynthesis II), amongst those is L-threonine. Although the pathway presented here starts from L-homoserine, the branch point in aspartate metabolism leading to threonine is O-phospho-L-homoserine. The conversion of L-homoserine into L-threonine involves two enzymes: homoserine kinase and threonine synthase. Both of these steps are catalyzed in the chloroplast.
